One subsystem of EMBL GEMs Riemerella anatipestifer ATCC 11845 DSM 15868, a genome-scale metabolic model of Riemerella anatipestifer ATCC 11845 DSM 15868: 17 reactions and 19 genes.
The model file names no subsystems; reactions are grouped by the subsystem or pathway that their identifiers have in BiGG, VMH, KEGG or MetaCyc, so a group may be only a fragment of its pathway.

1. Enolase, EC 4.2.1.11
   D-Glycerate 2-phosphate <=> H2O + Phosphoenolpyruvate  (cytosol)
   Genes: eno

2. Pyruvate kinase, EC 2.7.1.40
   ADP + H+ + Phosphoenolpyruvate => ATP + Pyruvate  (cytosol)
   Genes: pyk or fabF

3. Pyruvate dehydrogenase, EC 2.3.1.12
   CoA + NAD+ + Pyruvate => Acetyl-CoA + CO2 + NADH  (cytosol)
   Genes: pdhA and RIEAN_RS08845 and lpdA and RIEAN_RS02960

4. Glycine-cleavage complex, EC 1.8.1.4
   NAD+ + Dihydrolipolprotein => H+ + NADH + Lipoylprotein  (cytosol)
   Genes: lpdA

5. Hexokinase (D-glucose:ATP), EC 2.7.1.2
   ATP + D-Glucose => ADP + D-Glucose 6-phosphate + H+  (cytosol)
   Genes: RIEAN_RS06825 or RIEAN_RS07905

6. Glucose-6-phosphate isomerase, EC 5.3.1.9
   D-Glucose 6-phosphate <=> D-Fructose 6-phosphate  (cytosol)
   Genes: pgi

7. Fructose 6-phosphate aldolase, EC 4.1.2
   D-Fructose 6-phosphate <=> Dihydroxyacetone + Glyceraldehyde 3-phosphate  (cytosol)

8. Fructose-bisphosphate aldolase, EC 4.1.2.13
   D-Fructose 1,6-bisphosphate <=> Dihydroxyacetone phosphate + Glyceraldehyde 3-phosphate  (cytosol)
   Genes: fbaA

9. Triose-phosphate isomerase, EC 5.3.1.1
   Dihydroxyacetone phosphate <=> Glyceraldehyde 3-phosphate  (cytosol)
   Genes: RIEAN_RS05520 or tpiA

10. Glyceraldehyde-3-phosphate dehydrogenase, EC 1.2.1.59
   Glyceraldehyde 3-phosphate + NAD+ + Phosphate <=> 3-Phospho-D-glyceroyl phosphate + H+ + NADH  (cytosol)
   Genes: gap

11. Phosphoglycerate kinase, EC 2.7.2.3
   3-Phospho-D-glycerate + ATP <=> 3-Phospho-D-glyceroyl phosphate + ADP  (cytosol)
   Genes: RIEAN_RS05520

12. Phosphofructokinase, EC 2.7.1.11
   ATP + D-Fructose 6-phosphate => ADP + D-Fructose 1,6-bisphosphate + H+  (cytosol)
   Genes: pfkA

13. Fructose-bisphosphatase, EC 3.1.3.11
   D-Fructose 1,6-bisphosphate + H2O => D-Fructose 6-phosphate + Phosphate  (cytosol)
   Genes: fbp

14. Phosphoglycerate mutase, EC 5.4.2.12
   D-Glycerate 2-phosphate <=> 3-Phospho-D-glycerate  (cytosol)
   Genes: gpmI

15. Glycogen phosphorylase
   Glycogen + Phosphate => D-Glucose 1-phosphate  (cytosol)

16. Glucose-1-phosphate adenylyltransferase, EC 2.7.7.27
   ATP + D-Glucose 1-phosphate + H+ => ADPglucose + Diphosphate  (cytosol)

17. Glycogen synthase (ADPGlc), EC 2.4.1.21
   ADPglucose => ADP + Glycogen + H+  (cytosol)
   Genes: RIEAN_RS08345 or bshA

Genes: eno, fbaA, fbp, gap, lpdA, RIEAN_RS08345, bshA, RIEAN_RS06825, RIEAN_RS07905, pdhA, RIEAN_RS08845, RIEAN_RS02960, pfkA, pgi, RIEAN_RS05520, gpmI, pyk, fabF, tpiA

Subsystem: Glycolysis / Gluconeogenesis